RNA processing > RNA 3'-end processing > mRNA polyadenylation > Cleavage Factor II (CF-IIm) complex > component Clp1
Micromonas commoda, MapMan bin assignment (PLAZA 5.0)

Identifier: 16.3.1.5.1
Parent bin: RNA processing > RNA 3'-end processing > mRNA polyadenylation > Cleavage Factor II (CF-IIm) complex

Genes assigned to this bin (1):
- MCO09G184
